(R)-mevalonate biosynthesis in Todus mexicanus

Class: Metabolic intermediate biosynthesis. Proteins placed by automatic annotation (unreviewed entries).

Sub-pathway: (R)-mevalonate from acetyl-CoA
Step 2 of 3: hydroxymethylglutaryl-CoA synthase (EC 2.3.3.10). Genes: Hmgcs1 (TODMEX_R03417, A0A851DJN1), Hmgcs2 (TODMEX_R04087, A0A851DQ36)
  acetoacetyl-CoA + acetyl-CoA + H2O = (3S)-3-hydroxy-3-methylglutaryl-CoA + CoA + H(+) [RHEA:10188]
